One subsystem of EMBL GEMs Diplorickettsia massiliensis 20B, a genome-scale metabolic model of Diplorickettsia massiliensis 20B: 62 reactions and 20 genes.
The model file names no subsystems; reactions are grouped by the subsystem or pathway that their identifiers have in BiGG, VMH, KEGG or MetaCyc, so a group may be only a fragment of its pathway.

reaction | equation | compartment | EC | gene rule | PMID
Adenylate kinase | AMP + ATP <-> 2 ADP | cytosol | 2.7.4.3 | WP_010597508.1 | -
Adentylate kinase (GTP) | AMP + GTP <-> ADP + GDP | cytosol | 2.7.4.4 | WP_010597508.1 | -
Adentylate kinase (ITP) | AMP + ITP <-> ADP + IDP | cytosol | - | WP_010597508.1 | -
Ap4A synthetase | 2 ATP + H+ -> P1,P4-Bis(5'-adenosyl) tetraphosphate + Diphosphate | cytosol | 2.7.7 | WP_010598109.1 | -
Ap4A hydrolase | P1,P4-Bis(5'-adenosyl) tetraphosphate + H2O -> 2 ADP + 2 H+ | cytosol | 3.6.1.41 | WP_010598882.1 | -
CMP nucleosidase | CMP + H2O -> Cytosine + Alpha-D-Ribose 5-phosphate | cytosol | 3.2.2.10 | - | -
Cytosine deaminase | Cytosine + H+ + H2O -> Ammonium + Uracil | cytosol | 3.5.4.1 | WP_010597000.1 | -
Deoxyuridine phosphorylase | Deoxyuridine + Phosphate <-> 2-Deoxy-D-ribose 1-phosphate + Uracil | cytosol | 2.4.2.4 | - | -
Purine-nucleoside phosphorylase (Deoxyadenosine) | Deoxyadenosine + Phosphate <-> 2-Deoxy-D-ribose 1-phosphate + Adenine | cytosol | 2.4.2.1 | WP_010597448.1 | -
Purine-nucleoside phosphorylase (Deoxyguanosine) | Deoxyguanosine + Phosphate <-> 2-Deoxy-D-ribose 1-phosphate + Guanine | cytosol | 2.4.2.4 | WP_010597448.1 | -
Purine-nucleoside phosphorylase (Deoxyinosine) | Deoxyinosine + Phosphate <-> 2-Deoxy-D-ribose 1-phosphate + Hypoxanthine | cytosol | 2.4.2.4 | WP_010597448.1 | -
Hypoxanthine phosphoribosyltransferase (Hypoxanthine) | Hypoxanthine + 5-Phospho-alpha-D-ribose 1-diphosphate -> IMP + Diphosphate | cytosol | 2.4.2.8 | WP_010598789.1 | -
5'-nucleotidase (IMP) | H2O + IMP -> Inosine + Phosphate | cytosol | 3.1.3.5 | WP_010598874.1 | -
Purine-nucleoside phosphorylase (Inosine) | Inosine + Phosphate <-> Hypoxanthine + Alpha-D-Ribose 1-phosphate | cytosol | 2.4.2.15 | WP_010597448.1 | -
Purine-nucleoside phosphorylase (Adenosine) | Adenosine + Phosphate <-> Adenine + Alpha-D-Ribose 1-phosphate | cytosol | 2.4.2.1 | WP_010597448.1 | -
Purine-nucleoside phosphorylase (Guanosine) | Guanosine + Phosphate <-> Guanine + Alpha-D-Ribose 1-phosphate | cytosol | 2.4.2.15 | WP_010597448.1 | -
Guanine phosphoribosyltransferase | Guanine + 5-Phospho-alpha-D-ribose 1-diphosphate -> GMP + Diphosphate | cytosol | 2.4.2.8 | WP_010598789.1 | -
Guanylate kinase (GMP:ATP) | ATP + GMP <-> ADP + GDP | cytosol | 2.7.4.8 | WP_010598032.1 | -
5'-nucleotidase (GMP) | GMP + H2O -> Guanosine + Phosphate | cytosol | 3.1.3.5 | WP_010598874.1 | -
Purine-nucleoside phosphorylase (Xanthosine) | Phosphate + Xanthosine <-> Alpha-D-Ribose 1-phosphate + Xanthine | cytosol | 2.4.2.1 | WP_010597448.1 | -
Xanthine phosphoribosyltransferase | 5-Phospho-alpha-D-ribose 1-diphosphate + Xanthine -> Diphosphate + Xanthosine 5'-phosphate | cytosol | 2.4.2.8 | - | -
5'-nucleotidase (XMP) | H2O + Xanthosine 5'-phosphate -> Phosphate + Xanthosine | cytosol | 3.1.3.5 | WP_010598874.1 | -
Cytidylate kinase (CMP) | ATP + CMP <-> ADP + CDP | cytosol | 2.7.4.25 | WP_010597099.1 | -
Nucleoside-diphosphate kinase (ATP:CDP) | ATP + CDP <-> ADP + CTP | cytosol | 2.7.4.6 | WP_010597508.1 | -
Cytidylate kinase (dCMP) | ATP + DCMP <-> ADP + DCDP | cytosol | 2.7.4.25 | WP_010597099.1 | -
Nucleoside-diphosphate kinase (ATP:dCDP) | ATP + DCDP <-> ADP + DCTP | cytosol | 2.7.4.6 | WP_010597508.1 | -
DCTP deaminase | DCTP + H+ + H2O -> DUTP + Ammonium | cytosol | 3.5.4.13 | WP_010597805.1 | -
Nucleoside-diphosphate kinase (ATP:dUDP) | ATP + DUDP <-> ADP + DUTP | cytosol | 2.7.4.6 | WP_010597508.1 | -
Deoxyadenylate kinase | ATP + DAMP <-> ADP + DADP | cytosol | 2.7.4.3 | WP_010597508.1 or WP_083827706.1 | -
Nucleoside-diphosphate kinase (ATP:dADP) | ATP + DADP <-> ADP + DATP | cytosol | 2.7.4.6 | WP_010597508.1 | -
DATP amine hydrolysis (spontaneous) | DATP + H+ + H2O -> DITP + Ammonium | cytosol | - | none (spontaneous) | -
Nucleoside triphosphate pyrophosphorylase (ditp) | DITP + H2O -> DIMP + H+ + Diphosphate | cytosol | 3.6.1.66 | - | -
5'-nucleotidase (dIMP) | DIMP + H2O -> Deoxyinosine + Phosphate | cytosol | - | WP_010598874.1 | -
Deoxyguanylate kinase (dGMP:ATP) | ATP + DGMP <-> ADP + DGDP | cytosol | 2.7.4.8 | WP_010598032.1 | -
Nucleoside-diphosphate kinase (ATP:dGDP) | ATP + DGDP <-> ADP + DGTP | cytosol | 2.7.4.6 | WP_010597508.1 | -
Diguanylate cyclase | 2 GTP -> 2 Diphosphate + Cyclic diguanosine monophosphate | cytosol | - | WP_010597240.1 or WP_010597553.1 or WP_010598077.1 or WP_010598624.1 | -
Linear diguanylate phosphodiesterase | H2O + 5-Phosphoguanylyl(3->5)guanosine -> 2 GMP + H+ | cytosol | - | - | -
Nucleoside-diphosphate kinase (ATP:GDP) | ATP + GDP <-> ADP + GTP | cytosol | 2.7.4.6 | WP_010597508.1 | -
Nucleoside-diphosphate kinase (ATP:UDP) | ATP + UDP <-> ADP + UTP | cytosol | 2.7.4.6 | WP_010597508.1 | -
Nicotinate-nucleotide adenylyltransferase | ATP + H+ + Nicotinate D-ribonucleotide <-> Deamino-NAD+ + Diphosphate | cytosol | 2.7.7.18 | WP_010597419.1 | -
5'-nucleotidase (dCMP) | DCMP + H2O -> Deoxycytidine + Phosphate | cytosol | 3.1.3.89 | WP_010598874.1 | -
Deoxycytidine deaminase | Deoxycytidine + H+ + H2O -> Deoxyuridine + Ammonium | cytosol | 3.5.4.5 | WP_010598290.1 | -
Deoxyuridine kinase (ATP:Deoxyuridine) | ATP + Deoxyuridine -> ADP + DUMP + H+ | cytosol | 2.7.1.21 | WP_010598839.1 | -
5'-nucleotidase (dUMP) | DUMP + H2O -> Deoxyuridine + Phosphate | cytosol | 3.1.3.89 | WP_010598874.1 | -
Uridylate kinase (dUMP) | ATP + DUMP <-> ADP + DUDP | cytosol | 2.7.4.9 | WP_010598151.1 | -
5'-nucleotidase (CMP) | CMP + H2O -> Cytidine + Phosphate | cytosol | 3.1.3.91 | WP_010598874.1 | -
Cytidine deaminase | Cytidine + H+ + H2O -> Ammonium + Uridine | cytosol | 3.5.4.5 | WP_010598290.1 | -
Uridine kinase (GTP:Uridine) | GTP + Uridine -> GDP + H+ + UMP | cytosol | 2.7.1.48 | WP_010597394.1 | -
5'-nucleotidase (UMP) | H2O + UMP -> Phosphate + Uridine | cytosol | 3.1.3.5 | WP_010598874.1 | -
UMP kinase | ATP + UMP <-> ADP + UDP | cytosol | 2.7.4.4 | WP_010597099.1 or WP_010598151.1 | -
Cytidine kinase (GTP) | Cytidine + GTP -> CMP + GDP + H+ | cytosol | 2.7.1.48 | WP_010597394.1 | -
5'-nucleotidase (CMP) | CMP + H2O -> Cytidine + Phosphate | periplasm | 3.1.3.91 | - | -
5'-nucleotidase (dAMP) | DAMP + H2O -> Deoxyadenosine + Phosphate | cytosol | 3.1.3.89 | WP_010598874.1 | -
5'-nucleotidase (AMP) | AMP + H2O -> Adenosine + Phosphate | cytosol | 3.1.3.5 | WP_010598874.1 | -
Adenosine kinase | Adenosine + ATP -> ADP + AMP + H+ | cytosol | 2.7.1.74 | WP_010597508.1 | -
5'-nucleotidase (dGMP) | DGMP + H2O -> Deoxyguanosine + Phosphate | cytosol | 3.1.3.89 | WP_010598874.1 | -
Ribonucleoside-diphosphate reductase (ADP) (glutaredoxin) | ADP + Glutaredoxin (reduced) -> DADP + Glutaredoxin (oxidized) + H2O | cytosol | - | - | -
Ribonucleoside-triphosphate reductase (GTP) (flavodoxin) | 2 Flavodoxin reduced + GTP + 2 H+ -> DGTP + 2 Flavodoxin semi oxidized + H2O | cytosol | - | - | -
DTMP kinase | ATP + DTMP <-> ADP + DTDP | cytosol | 2.7.4.9 | - | -
Nucleoside-diphosphate kinase (ATP:dTDP) | ATP + DTDP <-> ADP + DTTP | cytosol | 2.7.4.6 | WP_010597508.1 | -
5'-nucleotidase (dTMP) | DTMP + H2O -> Phosphate + Thymidine | cytosol | 3.1.3.89 | WP_010598874.1 | -
Thymidine kinase (ATP:thymidine) | ATP + Thymidine -> ADP + DTMP + H+ | cytosol | 2.7.1.21 | WP_010598839.1 | -

Genes: WP_010597508.1, WP_010598882.1, WP_010598109.1, WP_010597000.1, WP_010598290.1, WP_010597394.1, WP_010597099.1, WP_083827706.1, WP_010597805.1, WP_010598032.1, WP_010597240.1, WP_010597553.1, WP_010598077.1, WP_010598624.1, WP_010598839.1, WP_010598789.1, WP_010597419.1, WP_010598874.1, WP_010597448.1, WP_010598151.1

Subsystem: Nucleotide Salvage Pathway